Organism: Chondrus crispus
Source: MapMan bin assignment (Mercator4 X4, Ensembl Plants 39)

Genes assigned to this bin (1):
- CHC_T00010313001 (hypothetical protein)

MapMan bin: Protein biosynthesis > cytosolic ribosome > large subunit (LSU) > LSU proteome component > RPL28 component
Identifier: 17.1.1.1.29
Parent bin: Protein biosynthesis > cytosolic ribosome > large subunit (LSU) > LSU proteome component
